A KEGG organism pathway
Organism: Siccibacter colletis (Prokaryotes > Bacteria > Enterobacteria > Siccibacter)
Genes are placed on KEGG's reference pathway by orthology. The organism may not use every step.

Reaction sequence 1
(1) L-Glutamate => L-Glutamyl-tRNA(Glu). tRNA(Glu) + L-Glutamate + ATP <=> L-Glutamyl-tRNA(Glu) + Diphosphate + AMP (R05578, EC 6.1.1.17). Catalysed by glutamyl-tRNA synthetase: gltX (KFZ77_13925).
(2) L-Glutamyl-tRNA(Glu) => (S)-4-Amino-5-oxopentanoate. L-Glutamyl-tRNA(Glu) + NADPH + H+ <=> (S)-4-Amino-5-oxopentanoate + tRNA(Glu) + NADP+ (R04109, EC 1.2.1.70). Catalysed by glutamyl-tRNA reductase: hemA (KFZ77_11010).
(3) (S)-4-Amino-5-oxopentanoate => 5-Aminolevulinate. 5-Aminolevulinate <=> (S)-4-Amino-5-oxopentanoate (R02272, EC 5.4.3.8). Catalysed by glutamate-1-semialdehyde 2,1-aminomutase: hemL (KFZ77_03785).
(4) 5-Aminolevulinate => Porphobilinogen. 2 5-Aminolevulinate <=> Porphobilinogen + 2 H2O (R00036, EC 4.2.1.24). Catalysed by porphobilinogen synthase: hemB (KFZ77_04265).
(5) Porphobilinogen => Hydroxymethylbilane. 4 Porphobilinogen + H2O <=> Hydroxymethylbilane + 4 Ammonia (R00084, EC 2.5.1.61). Catalysed by hydroxymethylbilane synthase: hemC (KFZ77_18975).
(6) Hydroxymethylbilane => Uroporphyrinogen III. Hydroxymethylbilane <=> Uroporphyrinogen III + H2O (R03165, EC 4.2.1.75). Catalysed by uroporphyrinogen-III synthase: hemD (KFZ77_18980).
(7) Uroporphyrinogen III => Coproporphyrinogen III. Uroporphyrinogen III <=> Coproporphyrinogen III + 4 CO2 (R03197, EC 4.1.1.37). Catalysed by uroporphyrinogen decarboxylase: hemE (KFZ77_17955).
(8) Coproporphyrinogen III => Protoporphyrinogen IX. Coproporphyrinogen III + Oxygen <=> Protoporphyrinogen IX + 2 CO2 + 2 H2O (R03220, EC 1.3.3.3). Catalysed by coproporphyrinogen III oxidase: hemF (KFZ77_14055). Alternatively: Coproporphyrinogen III + 2 S-Adenosyl-L-methionine <=> Protoporphyrinogen IX + 2 CO2 + 2 L-Methionine + 2 5'-Deoxyadenosine (R06895, EC 1.3.98.3). Catalysed by oxygen-independent coproporphyrinogen III oxidase: hemN (KFZ77_18660).
(9) Protoporphyrinogen IX => Protoporphyrin. Protoporphyrinogen IX + 3 Quinone <=> Protoporphyrin + 3 Hydroquinone (R09489, EC 1.3.5.3). Catalysed by menaquinone-dependent protoporphyrinogen oxidase: hemG (KFZ77_18730).
(10) Protoporphyrin => Heme. Protoporphyrin + Fe2+ <=> Heme + 2 H+ (R00310, EC 4.98.1.1). Catalysed by protoporphyrin/coproporphyrin ferrochelatase: hemH (KFZ77_04845).

Reaction sequence 2
(1) L-Glutamyl-tRNA(Glu) => (S)-4-Amino-5-oxopentanoate. Reaction R04109 (hemA), as in step 2 of reaction sequence 1.
(2) (S)-4-Amino-5-oxopentanoate => 5-Aminolevulinate. Reaction R02272 (hemL), as in step 3 of reaction sequence 1.
(3) 5-Aminolevulinate => Porphobilinogen. Reaction R00036 (hemB), as in step 4 of reaction sequence 1.
(4) Porphobilinogen => Hydroxymethylbilane. Reaction R00084 (hemC), as in step 5 of reaction sequence 1.
(5) Hydroxymethylbilane => Uroporphyrinogen III. Reaction R03165 (hemD), as in step 6 of reaction sequence 1.
(6) Uroporphyrinogen III => Precorrin 2. 2 S-Adenosyl-L-methionine + Uroporphyrinogen III <=> 2 S-Adenosyl-L-homocysteine + Precorrin 2 (R03194, EC 2.1.1.107). Catalysed by uroporphyrin-III C-methyltransferase / precorrin-2 dehydrogenase / sirohydrochlorin ferrochelatase: cobA (KFZ77_01490), cobA (KFZ77_15570); uroporphyrin-III C-methyltransferase: hemX (KFZ77_18985).
(7) Precorrin 2 => Sirohydrochlorin. Precorrin 2 + NAD+ <=> Sirohydrochlorin + NADH + H+ (R03947, EC 1.3.1.76). Catalysed by uroporphyrin-III C-methyltransferase / precorrin-2 dehydrogenase / sirohydrochlorin ferrochelatase: cobA.
(8) Sirohydrochlorin => Siroheme. Siroheme + 2 H+ <=> Fe2+ + Sirohydrochlorin (R02864, EC 4.99.1.4). Catalysed by uroporphyrin-III C-methyltransferase / precorrin-2 dehydrogenase / sirohydrochlorin ferrochelatase: cobA.

Further reactions
- Cob(II)yrinate a,c diamide => Adenosyl cobyrinate a,c diamide. 2 ATP + 2 Cob(II)yrinate a,c diamide + [Reduced NADPH---hemoprotein reductase] <=> 2 Triphosphate + 2 Adenosyl cobyrinate a,c diamide + [Oxidized NADPH---hemoprotein reductase] (R12184, EC 2.5.1.17). Catalysed by cob(I)alamin adenosyltransferase: cobO (KFZ77_10685).
- Coproporphyrin III => Fe-coproporphyrin III. Fe-coproporphyrin III + 2 H+ <=> Coproporphyrin III + Fe2+ (R11329, EC 4.99.1.9). Catalysed by protoporphyrin/coproporphyrin ferrochelatase: hemH.
- Cob(I)yrinate a,c diamide => Adenosyl cobyrinate a,c diamide. Cob(I)yrinate a,c diamide + ATP <=> Adenosyl cobyrinate a,c diamide + Triphosphate (R05220, EC 2.5.1.17). Catalysed by cob(I)alamin adenosyltransferase: cobO.
- Uroporphyrinogen I => Coproporphyrinogen I. Uroporphyrinogen I <=> Coproporphyrinogen I + 4 CO2 (R04972, EC 4.1.1.37). Catalysed by uroporphyrinogen decarboxylase: hemE.
- Fe2+ => Fe3+. Oxygen + 4 Fe2+ + 4 H+ <=> 4 Fe3+ + 2 H2O (R00078, EC 1.16.3.1). Catalysed by bacterioferritin: bfr (KFZ77_01650).
- Heme => Heme O. Heme + H2O + trans,trans-Farnesyl diphosphate <=> Heme O + Diphosphate (R07411, EC 2.5.1.141). Catalysed by heme o synthase: cyoE (KFZ77_04535).
- Cob(I)alamin => Cobamide coenzyme. ATP + Cob(I)alamin <=> Triphosphate + Cobamide coenzyme (R01492, EC 2.5.1.17). Catalysed by cob(I)alamin adenosyltransferase: cobO.
- Cobinamide => Adenosyl cobinamide. ATP + Cobinamide <=> Triphosphate + Adenosyl cobinamide (R07268, EC 2.5.1.17). Catalysed by cob(I)alamin adenosyltransferase: cobO.

Compounds on the reference map, across all species
L-Glutamate; Heme; Glycine; L-Threonine; Cobamide coenzyme; 5-Aminolevulinate; Bilirubin; Biliverdin; Cytochrome c; Cob(II)alamin; Siroheme; Cob(I)alamin; Porphobilinogen; Aquacob(III)alamin; Hydroxymethylbilane; Uroporphyrinogen III; Protoporphyrinogen IX; Hemoglobin; Chlorophyllide; Protoporphyrin; Precorrin 2; Uroporphyrin III; 4,5-Dioxopentanoate; Cyanocobalamin; Protochlorophyllide; L-Glutamyl-tRNA(Glu); Transferrin[Fe(II)]2; Dimethylbenzimidazole; Transferrin[Fe(III)]2; (R)-1-Aminopropan-2-ol; Coproporphyrinogen III; Aminoimidazole ribotide; Magnesium protoporphyrin; (S)-4-Amino-5-oxopentanoate; D-1-Aminopropan-2-ol O-phosphate; Magnesium protoporphyrin monomethyl ester; N1-(5-Phospho-alpha-D-ribosyl)-5,6-dimethylbenzimidazole; Chlorophyll a; Chlorophyll b; Uroporphyrinogen I; Uroporphyrin I; Coproporphyrinogen I; Coproporphyrin I; Coproporphyrin III; Precorrin 3A; Cobyrinate; Cobinamide; alpha-Ribazole; Coenzyme F430; Sirohydrochlorin; Apoferritin; Apotransferrin; Oxyhemoglobin; Myoglobin; Cytochrome a; Catalase; Peroxidase; (3Z)-Phycocyanobilin; Bilirubin beta-diglucuronide; L-Urobilinogen; I-Urobilinogen; D-Urobilinogen; L-Urobilin; Urobilin; D-Urobilin; Pheophytin a; Bacteriopheophytin; (3Z)-Phycoerythrobilin; (3Z)-Phytochromobilin; Precorrin 6Y; Precorrin 6X; Hydrogenobyrinate; Precorrin 3B; Precorrin 4; Precorrin 8X; Precorrin 5; Hydrogenobyrinate a,c diamide; Cob(II)yrinate a,c diamide; Cob(I)yrinate a,c diamide; Adenosyl cobyrinate a,c diamide; Adenosyl cobyrinate hexaamide; Adenosyl cobinamide; Adenosyl cobinamide phosphate; Adenosine-GDP-cobinamide; Bacteriochlorophyll a; Bacteriochlorophyll b; Cobalt-sirohydrochlorin; Cobalt-precorrin 4; Cobalt-precorrin 6; Cobalt-dihydro-precorrin 6; Cobalt-precorrin 8; 15,16-Dihydrobiliverdin; 13(1)-Hydroxy-magnesium-protoporphyrin IX 13-monomethyl ester; 13(1)-Oxo-magnesium-protoporphyrin IX 13-monomethyl ester; Divinylprotochlorophyllide; Divinyl chlorophyllide a; Divinylchlorophyll a; Zn-Bacteriochlorophyll a; L-Threonine O-3-phosphate; Fe2+; Fe3+; Heme A; Heme O; Cobalt-precorrin 5A; Cobalt-precorrin 5B; Cobalt-precorrin 7; 7(1)-Hydroxychlorophyllide a; Chlorophyllide b; Cobalt-factor III; Pheophorbide a; Red chlorophyll catabolite; Pyropheophorbide a; Primary fluorescent chlorophyll catabolite; 7(1)-Hydroxychlorophyll a; 3-Vinylbacteriochlorophyllide a; 3-Hydroxyethylbacteriochlorophyllide a; 3-Hydroxyethylchlorophyllide a; Bacteriochlorophyllide a; Bacteriochlorophyllide b; 8-Ethyl-12-methyl-3-vinylbacteriochlorophyllide d; Bacteriochlorophyllide d; Bacteriochlorophyllide c; Bacteriochlorophyll d; Bacteriochlorophyll c; Ferritin; 5-Oxo-delta-bilirubin; Geranylgeranyl bacteriochlorophyllide a; Fe-coproporphyrin III; 8,12-Diethyl-3-vinylbacteriochlorophyllide d; 12-Ethyl-8-propyl-3-vinylbacteriochlorophyllide d; 12-Ethyl-8-isobutyl-3-vinylbacteriochlorophyllide d; 8-Ethyl-12-methylbacteriochlorophyllide d; 8,12-Diethylbacteriochlorophyllide d; 12-Ethyl-8-propylbacteriochlorophyllide d; 12-Ethyl-8-isobutylbacteriochlorophyllide d; Geranylgeranyl bacteriochlorophyllide b; Nickel-sirohydrochlorin; Nickel-sirohydrochlorin a,c-diamide; 15,17(3)-Seco-F430-17(3)-acid; Bacteriochlorophyllide e; Biliverdin-IX-delta; Biliverdin-IX-beta; 5-Hydroxybenzimidazole; 12,18-Didecarboxysiroheme; Dihydro-heme d1; Heme d1; 5-Methoxybenzimidazole; 5-Methoxy-6-methylbenzimidazole

Name of this pathway: Porphyrin metabolism - Siccibacter colletis
KEGG pathway scol00860
Class: Metabolism > Metabolism of cofactors and vitamins

Porphyrins are a group of chemical compounds with the backbone ring structure consisting of four linked pyrrole units. Metal complexes of porphyrins, as well as those of corrinoids with the one-carbon shorter ring structure, play important biological roles. They include iron-containing heme, magnesium-containing chlorophyll, nickel-containing coenzyme F430 and cobalt-containing cobamide (such as vitamin B12 coenzyme) as shown in this map.

Modules complete in this genome
- Heme biosynthesis, plants and bacteria, glutamate => heme (M00121)
- Siroheme biosynthesis, glutamyl-tRNA => siroheme (M00846)

Related pathways
- Purine metabolism; Alanine, aspartate and glutamate metabolism; Glycine, serine and threonine metabolism; Riboflavin metabolism
